Organism: Coraliomargarita akajimensis DSM 45221. Proteins placed by automatic annotation (unreviewed entries).

Member: aldose 1-epimerase (EC 5.1.3.3). Genes: Caka_0808 (D5EQ64)
  alpha-D-glucose = beta-D-glucose [RHEA:10264]

Pathway: hexose metabolism (carbohydrate metabolism) in Coraliomargarita akajimensis DSM 45221.
